# Pentose phosphate pathway - Hydrogenimonas cancrithermarum
KEGG pathway hcj00030
Organism: Hydrogenimonas cancrithermarum (Prokaryotes > Bacteria > Campylobacterota > Hydrogenimonas)
The steps and any description are KEGG's general ones. This genome's genes are matched to them by orthology.
Class: Metabolism > Carbohydrate metabolism

The pentose phosphate pathway is a process of glucose turnover that produces NADPH as reducing equivalents and pentoses as essential parts of nucleotides. There are two different phases in the pathway. One is irreversible oxidative phase in which glucose-6P is converted to ribulose-5P by oxidative decarboxylation, and NADPH is generated. The other is reversible non-oxidative phase in which phosphorylated sugars are interconverted to generate xylulose-5P, ribulose-5P, and ribose-5P. Phosphoribosyl pyrophosphate (PRPP) formed from ribose-5P is an activated compound used in the biosynthesis of histidine and purine/pyrimidine nucleotides. This pathway map also shows the Entner-Doudoroff pathway where 6-P-gluconate is dehydrated and then cleaved into pyruvate and glyceraldehyde-3P.

## Pentose phosphate pathway, non-oxidative phase, fructose-6P => ribose-5P (module M00007, complete in this genome)
(1) D-Fructose 6-phosphate + D-Glyceraldehyde 3-phosphate <=> D-Erythrose 4-phosphate + D-Xylulose 5-phosphate (R01067, EC 2.2.1.1). Catalysed by transketolase: tkt (HCR_15530).
(2) D-Erythrose 4-phosphate + D-Fructose 6-phosphate <=> Sedoheptulose 7-phosphate + D-Glyceraldehyde 3-phosphate. Sedoheptulose 7-phosphate + D-Glyceraldehyde 3-phosphate <=> D-Erythrose 4-phosphate + D-Fructose 6-phosphate (R08575, EC 2.2.1.2). Catalysed by transaldolase: tal (HCR_09020).
(3) Sedoheptulose 7-phosphate + D-Glyceraldehyde 3-phosphate <=> D-Ribose 5-phosphate + D-Xylulose 5-phosphate (R01641, EC 2.2.1.1). Catalysed by transketolase: tkt.
(4) D-Xylulose 5-phosphate <=> D-Ribulose 5-phosphate. D-Ribulose 5-phosphate <=> D-Xylulose 5-phosphate (R01529, EC 5.1.3.1). Catalysed by ribulose-phosphate 3-epimerase: rpe (HCR_09920).
(5) D-Ribulose 5-phosphate <=> D-Ribose 5-phosphate. D-Ribose 5-phosphate <=> D-Ribulose 5-phosphate (R01056, EC 5.3.1.6). Catalysed by ribose 5-phosphate isomerase B: rpiB (HCR_22680).

## Pentose phosphate pathway (Pentose phosphate cycle) (module M00004, partly present)
(1) beta-D-Glucose 6-phosphate => D-Glucono-1,5-lactone 6-phosphate. Reaction R02736 or R10907. No gene is listed for this step.
(2) D-Glucono-1,5-lactone 6-phosphate => 6-Phospho-D-gluconate. Reaction R02035. No gene is listed for this step.
(3) 6-Phospho-D-gluconate => D-Ribulose 5-phosphate. Reaction R01528 or R10221. No gene is listed for this step.
(4) D-Ribulose 5-phosphate <=> D-Xylulose 5-phosphate. Reaction R01529 (rpe), as in step 4 of module M00007.
(5) From the product of step 3: D-Ribulose 5-phosphate <=> D-Ribose 5-phosphate. Reaction R01056 (rpiB), as in step 5 of module M00007.
(6) D-Ribose 5-phosphate + D-Xylulose 5-phosphate <=> Sedoheptulose 7-phosphate + D-Glyceraldehyde 3-phosphate. Reaction R01641 (tkt), as in step 3 of module M00007.
(7) Sedoheptulose 7-phosphate + D-Glyceraldehyde 3-phosphate <=> D-Erythrose 4-phosphate + D-Fructose 6-phosphate. Reaction R08575 (tal), as in step 2 of module M00007.
(8) D-Erythrose 4-phosphate + D-Xylulose 5-phosphate <=> D-Fructose 6-phosphate + D-Glyceraldehyde 3-phosphate. Reaction R01067 (tkt), as in step 1 of module M00007.
(9) D-Fructose 6-phosphate <=> alpha-D-Glucose 6-phosphate. alpha-D-Glucose 6-phosphate <=> D-Fructose 6-phosphate (R13199, EC 5.3.1.9). Catalysed by glucose-6-phosphate isomerase: pgi (HCR_00440).
(10) alpha-D-Glucose 6-phosphate <=> beta-D-Glucose 6-phosphate (R02739, EC 5.3.1.9). Catalysed by glucose-6-phosphate isomerase: pgi.

## Formaldehyde assimilation, ribulose monophosphate pathway (module M00345, partly present)
(1) D-Ribulose 5-phosphate + Formaldehyde <=> D-arabino-Hex-3-ulose 6-phosphate. Reaction R05338. No gene is listed for this step.
(2) D-arabino-Hex-3-ulose 6-phosphate <=> D-Fructose 6-phosphate. Reaction R05339. No gene is listed for this step.
(3) D-Fructose 6-phosphate => D-Fructose 1,6-bisphosphate. ATP + D-Fructose 6-phosphate <=> ADP + D-Fructose 1,6-bisphosphate (R00756, EC 2.7.1.11). Catalysed by 6-phosphofructokinase 1: pfkA (HCR_00480).
(4) D-Fructose 1,6-bisphosphate <=> D-Glyceraldehyde 3-phosphate. D-Fructose 1,6-bisphosphate <=> Glycerone phosphate + D-Glyceraldehyde 3-phosphate (R01068, EC 4.1.2.13). Catalysed by fructose-bisphosphate aldolase, class II: fbaA (HCR_20890); fructose-bisphosphate aldolase / 6-deoxy-5-ketofructose 1-phosphate synthase: HCR_00780.

## Further reactions
* D-Ribose 5-phosphate <=> 5-Phospho-alpha-D-ribose 1-diphosphate. ATP + D-Ribose 5-phosphate <=> AMP + 5-Phospho-alpha-D-ribose 1-diphosphate (R01049, EC 2.7.6.1). Catalysed by ribose-phosphate pyrophosphokinase: prs (HCR_08380).
* D-Fructose 1,6-bisphosphate => D-Fructose 6-phosphate. D-Fructose 1,6-bisphosphate + H2O <=> D-Fructose 6-phosphate + Orthophosphate (R00762, EC 3.1.3.11). Catalysed by fructose-1,6-bisphosphatase I: fbp (HCR_22470).
* alpha-D-Glucose 6-phosphate <=> beta-D-Fructose 6-phosphate (R02740, EC 5.3.1.9). Catalysed by glucose-6-phosphate isomerase: pgi.
* alpha-D-Ribose 1-phosphate <=> D-Ribose 5-phosphate (R01057, EC 5.4.2.2). Catalysed by phosphoglucomutase: celB (HCR_00430); phosphomannomutase / phosphoglucomutase: algC (HCR_01060).

## Modules complete in this genome
* PRPP biosynthesis, ribose-5P => PRPP (M00005)
* Pentose phosphate pathway, non-oxidative phase, fructose-6P => ribose-5P (M00007)
